Pathway: Ribosome biogenesis in eukaryotes - Kwoniella bestiolae
KEGG pathway kbi03008
Organism: Kwoniella bestiolae (Eukaryotes > Fungi > Basidiomycetes > Tremellomycetes)
Genes are placed on KEGG's reference pathway by orthology. The organism may not use every step.
Class: Genetic Information Processing > Translation

Ribosomes are the cellular factories responsible for making proteins. In eukaryotes, ribosome biogenesis involves the production and correct assembly of four rRNAs and about 80 ribosomal proteins. It requires hundreds of factors not present in the mature particle. In the absence of these proteins, ribosome biogenesis is stalled and cell growth is terminated even under optimal growth conditions. The primary pre-rRNA transcript is assembled into the 90S pre-ribosome, which contains both 40S and 60S assembly factors. Within this complex, the pre-rRNA is cleaved. pre-60S ribosomes are subjected to several sequential processing steps in the nucleoplasm involving numerous assembly intermediates before it is exported to the cytoplasm and matured into the 60S ribosomal subunit. The pre-40S ribosome is matured to the small ribosomal subunit in the cytoplasm by cleavage.

## Genes
  I302_106207 (30209730): (RefSeq) uncharacterized protein [K01164; EC 3.1.26.5]
  I302_101238 (30209009): (RefSeq) casein kinase II subunit alpha [K03097; EC 2.7.11.1]
  I302_107261 (30211402): casein kinase II subunit beta [K03115]
  I302_108821 (30212359): casein kinase II subunit beta [K03115]
  I302_100415 (30208189): translation initiation factor 6 [K03264]
  I302_104164 (30207270): (RefSeq) uncharacterized protein [K03537; EC 3.1.26.5]
  I302_103525 (30206625): (RefSeq) uncharacterized protein [K03538; EC 3.1.26.5]
  I302_105188 (30212874): (RefSeq) uncharacterized protein [K03539; EC 3.1.26.5]
  I302_103736 (30206838): (RefSeq) uncharacterized protein [K03685; EC 3.1.26.3]
  I302_101040 (30208815): (RefSeq) uncharacterized protein [K03685; EC 3.1.26.3]
  I302_101042 (30208817): (RefSeq) uncharacterized protein [K03685; EC 3.1.26.3]
  I302_106868 (30210265): (RefSeq) uncharacterized protein [K03685; EC 3.1.26.3]
  I302_100909 (30208684): nucleolar GTP-binding protein [K06943]
  I302_106969 (30210166): (RefSeq) uncharacterized protein [K07178; EC 2.7.11.1]
  I302_102569 (30205655): (RefSeq) uncharacterized protein [K07179; EC 2.7.11.1]
  I302_103976 (30207081): 60S ribosomal export protein NMD3 [K07562]
  I302_108978 (30212518): GTP-binding nuclear protein Ran [K07936]
  I302_107574 (30211085): RNA 3'-terminal phosphate cyclase-like protein [K11108]
  I302_108117 (30211917): H/ACA ribonucleoprotein complex subunit 1 [K11128]
  I302_108818 (30212356): H/ACA ribonucleoprotein complex subunit 2 [K11129]
  I302_106716 (30210419): H/ACA ribonucleoprotein complex subunit 4 [K11131; EC 5.4.99.-]
  I302_103324 (30206426): RNA-binding protein NOB1 [K11883]
  I302_107655 (30211005): 5'-3' exoribonuclease 1 [K12618; EC 3.1.13.-]
  I302_101362 (30204444): 5'-3' exoribonuclease 2 [K12619; EC 3.1.13.-]
  I302_107349 (30211312): U4/U6 small nuclear ribonucleoprotein SNU13 [K12845]
  I302_106049 (30209573): oligoribonuclease [K13288; EC 3.1.-.-]
  I302_108122 (30211911): nuclear RNA export factor [K14284]
  I302_102438 (30205528): NTF2-related export protein 1/2 [K14285]
  I302_107458 (30211200): exportin-1 [K14290]
  I302_106997 (30210140): N-acetyltransferase 10 [K14521; EC 2.3.1.-]
  I302_105705 (30209224): ribosome assembly protein 1 [K14536; EC 3.6.5.-]
  I302_100779 (30208551): nuclear GTP-binding protein [K14537]
  I302_102028 (30205111): nuclear GTP-binding protein [K14538]
  I302_104280 (30207387): nuclear GTP-binding protein [K14538]
  I302_102090 (30205175): large subunit GTPase 1 [K14539; EC 3.6.1.-]
  I302_107963 (30212072): U3 small nucleolar RNA-associated protein 22 [K14544]
  I302_107477 (30211181): ribosomal RNA-processing protein 7 [K14545]
  I302_105374 (30213055): U3 small nucleolar RNA-associated protein 5 [K14546]
  I302_102648 (30205737): U3 small nucleolar RNA-associated protein 4 [K14548]
  I302_102926 (30206021): U3 small nucleolar RNA-associated protein 15 [K14549]
  I302_105283 (30212970): NET1-associated nuclear protein 1 (U3 small nucleolar RNA-associated protein 17) [K14552]
  I302_105494 (30213175): U3 small nucleolar RNA-associated protein 18 [K14553]
  I302_106682 (30210455): U3 small nucleolar RNA-associated protein 21 [K14554]
  I302_102349 (30205441): U3 small nucleolar RNA-associated protein 13 [K14555]
  I302_108529 (30211497): U3 small nucleolar RNA-associated protein 12 [K14556]
  I302_104816 (30213514): U3 small nucleolar RNA-associated protein 6 [K14557]
  I302_108453 (30211572): periodic tryptophan protein 2 [K14558]
  I302_104725 (30213603): U3 small nucleolar RNA-associated protein MPP10 [K14559]
  I302_100454 (30208227): U3 small nucleolar ribonucleoprotein protein IMP3 [K14560]
  I302_108705 (30212240): U3 small nucleolar ribonucleoprotein protein IMP4 [K14561]
  I302_103811 (30206915): rRNA 2'-O-methyltransferase fibrillarin [K14563; EC 2.1.1.-]
  I302_107636 (30211024): nucleolar protein 56 [K14564]
  I302_101432 (30204514): nucleolar protein 58 [K14565]
  I302_107707 (30210953): U3 small nucleolar RNA-associated protein 24 [K14566]
  I302_105468 (30213149): U3 small nucleolar RNA-associated protein 14 [K14567]
  I302_100230 (30208003): (RefSeq) uncharacterized protein [K14568; EC 2.1.1.260]
  I302_104387 (30207492): ribosome biogenesis protein BMS1 [K14569]
  I302_102431 (30205521): RNA exonuclease [K14570; EC 3.1.-.-]
  I302_100748 (30208520): RNA exonuclease [K14570; EC 3.1.-.-]
  I302_102776 (30205869): ribosome biogenesis ATPase [K14571]
  I302_100339 (30208110): midasin [K14572]
  I302_100877 (30208650): nucleolar protein 4 [K14573]
  I302_108589 (30212126): ribosome maturation protein SDO1 [K14574]
  I302_107582 (30211077): ATPase family gene 2 protein homolog A [K14575]
  I302_106894 (30210239): (RefSeq) casein kinase I isoform delta-A [K14758; EC 2.7.11.1]
  I302_101890 (30204970): (RefSeq) uncharacterized protein [K18532; EC 2.7.4.3]
